Organism: Lupinus albus
Source: MapMan bin assignment (PLAZA 5.0)

Genes assigned to this bin (1):
- Lalb_Chr23g0272821

MapMan bin: Protein homeostasis > proteolysis > serine-type peptidase activities > chloroplast Clp-type protease complex > chaperone component ClpD
Identifier: 19.4.2.9.5
Parent bin: Protein homeostasis > proteolysis > serine-type peptidase activities > chloroplast Clp-type protease complex
